UDP-alpha-D-glucuronate biosynthesis in Rhizoctonia solani 123E

Class: Nucleotide-sugar biosynthesis. Proteins placed by automatic annotation (unreviewed entries).

Sub-pathway: UDP-alpha-D-glucuronate from UDP-alpha-D-glucose
Step 1 of 1: UDP-glucose 6-dehydrogenase (EC 1.1.1.22). Genes: V565_077050 (A0A074RUL1)
  UDP-alpha-D-glucose + 2 NAD(+) + H2O = UDP-alpha-D-glucuronate + 2 NADH + 3 H(+) [RHEA:23596]
